DTDP-L-rhamnose biosynthesis in Enterococcus sulfureus ATCC 49903

Class: Carbohydrate biosynthesis. Proteins placed by automatic annotation (unreviewed entries).

Member: dTDP-4-dehydrorhamnose 3,5-epimerase (EC 5.1.3.13). Genes: I573_01820 (S0NS15)
  dTDP-4-dehydro-6-deoxy-alpha-D-glucose = dTDP-4-dehydro-beta-L-rhamnose [RHEA:16969]
Other members. Genes: I573_01818 (S0NRH5)
